One subsystem of Path2Models BMID000000140520, a genome-scale metabolic model of Medicago truncatula: 6 reactions and 7 genes.
The model assigns no subsystems; reactions are grouped by the KEGG pathway of their KEGG reaction, so a group may be only a fragment of its pathway. Arrows are two-way because the pipeline did not curate directions.

1. R07807_c, EC 3.2.1.23
   H2O + MNXM9338 <-> MNXM7904 + D-galactopyranose  (intracellular)
   Genes: MTR_2g100000

2. R07810_c, EC 3.2.1.52
   H2O + MNXM7904 <-> N-acetyl-D-galactosamine + MNXM9325  (intracellular)
   Genes: MTR_2g062560

3. R07809_c, EC 3.2.1.52
   H2O + MNXM9280 <-> N-acetyl-D-galactosamine + MNXM9325  (intracellular)
   Genes: MTR_2g062560

4. acetyl_CoA_heparan_alpha_D_glucosaminide_N_acetyltransferase, EC 2.3.1.78
   CoA + MNXM9324 <-> acetyl-CoA(4-) + MNXM9287  (intracellular)
   Genes: MTR_1g087750 or MTR_7g112720

5. R07816_c, EC 3.2.1.50
   H2O + MNXM9324 <-> N-acetyl-D-glucosamine + MNXM9329  (intracellular)
   Genes: MTR_3g032980

6. MNXR36465_i, EC 3.2.1.-, 3.2.1.166
   H2O + Heparan sulfate <-> MNXM9267 + Heparan sulfate  (intracellular)
   Genes: MTR_4g116070 or MTR_5g043710

Subsystem: Glycosaminoglycan degradation